Organism: Tauraco erythrolophus. Proteins placed by automatic annotation (unreviewed entries).

Other members. Genes: N340_10158 (A0A093CNH6), N340_06678 (A0A093D5H0)

Pathway: oxidative phosphorylation (energy metabolism) in Tauraco erythrolophus.
